Tetrahydrofolate biosynthesis in Candidatus Endolissoclinum faulkneri L2

Class: Cofactor biosynthesis. Proteins placed by automatic annotation (unreviewed entries).

Sub-pathway: 7,8-dihydrofolate from 2-amino-4-hydroxy-6-hydroxymethyl-7,8-dihydropteridine diphosphate and 4-aminobenzoate
Step 2 of 2: tetrahydrofolate synthase (EC 6.3.2.17); dihydrofolate synthase (EC 6.3.2.12). Genes: folC (A1OE_572, K7Z424)
  (6S)-5,6,7,8-tetrahydrofolyl-(gamma-L-Glu)(n) + L-glutamate + ATP = (6S)-5,6,7,8-tetrahydrofolyl-(gamma-L-Glu)(n+1) + ADP + phosphate + H(+) [RHEA:10580]
  7,8-dihydropteroate + L-glutamate + ATP = 7,8-dihydrofolate + ADP + phosphate + H(+) [RHEA:23584]
  (6R)-5,10-methylenetetrahydrofolyl-(gamma-L-Glu)(n) + L-glutamate + ATP = (6R)-5,10-methylenetetrahydrofolyl-(gamma-L-Glu)(n+1) + ADP + phosphate + H(+) [RHEA:51912]
  10-formyltetrahydrofolyl-(gamma-L-Glu)(n) + L-glutamate + ATP = 10-formyltetrahydrofolyl-(gamma-L-Glu)(n+1) + ADP + phosphate + H(+) [RHEA:51904]

Sub-pathway: 5,6,7,8-tetrahydrofolate from 7,8-dihydrofolate
Step 1 of 1: dihydrofolate reductase (EC 1.5.1.3). Genes: dhfrIII (A1OE_765, K7YHD9)
  (6S)-5,6,7,8-tetrahydrofolate + NADP(+) = 7,8-dihydrofolate + NADPH + H(+) [RHEA:15009]

Not placed at a step:
Other members. Genes: folK (A1OE_1440, K7YSS1)
